Protoporphyrin-IX biosynthesis in Pyrobaculum calidifontis JCM 11548

Class: Porphyrin-containing compound metabolism. Proteins placed by automatic annotation (unreviewed entries).

Sub-pathway: coproporphyrinogen-III from 5-aminolevulinate
Step 1 of 4: porphobilinogen synthase (EC 4.2.1.24). Genes: Pcal_1709 (A3MWV9)
  2 5-aminolevulinate = porphobilinogen + 2 H2O + H(+) [RHEA:24064]
